Organism: Urechidicola croceus. Proteins placed by automatic annotation (unreviewed entries).

Sub-pathway: D-glyceraldehyde 3-phosphate and glycerone phosphate from D-glucose
Step 2 of 4: glucose-6-phosphate isomerase (EC 5.3.1.9). Genes: pgi (LPB138_12040, A0A1D8P9W9)
  alpha-D-glucose 6-phosphate = beta-D-fructose 6-phosphate [RHEA:11816]
Step 3 of 4: 6-phosphofructokinase (EC 2.7.1.11). Genes: pfkA (LPB138_06325, A0A1D8P6W9), pfkA (LPB138_11420, A0A1D8P9J3)
  beta-D-fructose 6-phosphate + ATP = beta-D-fructose 1,6-bisphosphate + ADP + H(+) [RHEA:16109]
Step 4 of 4: fructose-bisphosphate aldolase (EC 4.1.2.13). Genes: LPB138_13555 (A0A1D8PAN1)
  beta-D-fructose 1,6-bisphosphate = D-glyceraldehyde 3-phosphate + dihydroxyacetone phosphate [RHEA:14729]

Sub-pathway: D-glyceraldehyde 3-phosphate from glycerone phosphate
Step 1 of 1: triose-phosphate isomerase (EC 5.3.1.1). Genes: tpiA (LPB138_06745, A0A1D8P736)
  D-glyceraldehyde 3-phosphate = dihydroxyacetone phosphate [RHEA:18585]

Sub-pathway: pyruvate from D-glyceraldehyde 3-phosphate
Step 2 of 5: phosphoglycerate kinase (EC 2.7.2.3). Genes: pgk (LPB138_10730, A0A1D8P993)
  (2R)-3-phosphoglycerate + ATP = (2R)-3-phospho-glyceroyl phosphate + ADP [RHEA:14801]
Step 3 of 5: phosphoglycerate mutase (2,3-diphosphoglycerate-dependent) (EC 5.4.2.11); phosphoglycerate mutase (2,3-diphosphoglycerate-independent) (EC 5.4.2.12). Genes: gpmI (LPB138_09000, A0A1D8P8A6)
  (2R)-2-phosphoglycerate = (2R)-3-phosphoglycerate [RHEA:15901]
Step 4 of 5: phosphopyruvate hydratase (EC 4.2.1.11). Genes: eno (LPB138_14545, A0A1D8PBA0)
  (2R)-2-phosphoglycerate = phosphoenolpyruvate + H2O [RHEA:10164]
Step 5 of 5: pyruvate kinase (EC 2.7.1.40). Genes: LPB138_11865 (A0A1D8P9V2)
  pyruvate + ATP = phosphoenolpyruvate + ADP + H(+) [RHEA:18157]

Pathway: glycolysis (carbohydrate degradation) in Urechidicola croceus.
